Streptococcus agalactiae FWL1402

Carbohydrate-active enzymes of this genome, by CAZy family (locus or protein name [GenBank protein]).
Taxonomy ID: 1311
Lineage: cellular organisms; Bacteria; Bacillati; Bacillota; Bacilli; Lactobacillales; Streptococcaceae; Streptococcus
Glycoside Hydrolases (GH) in 21 proteins; GlycosylTransferases (GT) in 34 proteins; Polysaccharide Lyases (PL) in 2 proteins; Carbohydrate Esterases (CE) in 3 proteins; Carbohydrate-Binding Modules (CBM) in 8 proteins

GH1
  A9256_04320 [ANR96877.1]
  A9256_05690 [ANR97143.1]
GH2
  A9256_03865 [ANR96787.1]
GH3
  A9256_03900 [ANR96794.1]
GH13
  A9256_09270 [ANR97832.1]
  A9256_01455 [ANR96361.1]
  A9256_03915 [ANR96797.1]
GH23
  A9256_05540 [ANR97114.1]
  A9256_08645 [ANR97711.1]
GH25
  A9256_04145 [ANR96843.1]
  A9256_00875 [ANR96255.1]
GH32
  A9256_08285 [ANR97642.1]
GH33
  A9256_09310 [ANR97840.1]
GH36
  A9256_02865 [ANR96597.1]
GH73
  A9256_09210 [ANR97820.1]
  A9256_00905 [ANR96261.1]
GH77
  A9256_07135 [ANR97418.1]
GHnc
  A9256_00850 [ANR96250.1]
GT1
  A9256_06045 (fragment) [ANR97208.1]
  A9256_06050 (fragment) [ANR97209.1]
  A9256_03725 [ANR98104.1]
GT2
  A9256_07325 [ANR97453.1]
  A9256_07000 [ANR97392.1]
  A9256_07015 [ANR97395.1]
  A9256_07050 [ANR97402.1]
  A9256_06030 [ANR97205.1]
  A9256_07635 (fragment) [ANR97515.1]
  A9256_07215 [ANR97434.1]
  A9256_06035 [ANR97206.1]
  A9256_07055 [ANR97403.1]
  A9256_07020 [ANR97396.1]
  A9256_02690 [ANR96566.1]
GT4
  A9256_03925 [ANR96799.1]
  A9256_03920 [ANR96798.1]
  A9256_07180 [ANR97427.1]
  A9256_07060 [ANR97404.1]
  A9256_06995 [ANR97391.1]
GT5
  A9256_04640 [ANR96940.1]
GT8
  A9256_07225 [ANR97435.1]
  A9256_07175 [ANR97426.1]
  A9256_04420 [ANR96897.1]
  A9256_07220 [ANR98114.1]
  A9256_07230 [ANR97436.1]
GT28
  A9256_03100 [ANR96641.1]
GT35
  A9256_07130 [ANR97417.1]
GT51
  A9256_01280 [ANR96327.1]
  A9256_09870 [ANR97945.1]
  A9256_02035 [ANR96454.1]
GT101
  A9256_07210 [ANR97433.1]
GT113
  A9256_07235 [ANR97437.1]
GT119
  A9256_04170 [ANR96848.1]
  A9256_03485 [ANR96715.1]
PL12
  A9256_09185 (fragment) [ANR97815.1]
CE4
  A9256_04480 [ANR96908.1]
CE7
  A9256_00300 [ANR96163.1]
CE9
  A9256_01875 [ANR96422.1]
CBM41+CBM41+CBM48+GH13
  A9256_06275 [ANR97252.1]
CBM41+CBM48+GH13
  A9256_04620 [ANR96936.1]
CBM48+GH13
  A9256_04625 [ANR96937.1]
CBM50
  A9256_00255 [ANR96154.1]
  A9256_10460 [ANR98059.1]
CBM70+PL8
  A9256_06185 [ANR97234.1]